L-lysine biosynthesis via DAP pathway in Acidisarcina polymorpha

Class: Amino-acid biosynthesis. Proteins placed by automatic annotation (unreviewed entries).

Sub-pathway: (S)-tetrahydrodipicolinate from L-aspartate
Step 1 of 4: aspartate kinase (EC 2.7.2.4). Genes: ACPOL_1164 (A0A2Z5FUT9)
  L-aspartate + ATP = 4-phospho-L-aspartate + ADP [RHEA:23776]
Step 3 of 4: 4-hydroxy-tetrahydrodipicolinate synthase (EC 4.3.3.7). Genes: dapA (ACPOL_1162, A0A2Z5FUT6)
  L-aspartate 4-semialdehyde + pyruvate = (2S,4S)-4-hydroxy-2,3,4,5-tetrahydrodipicolinate + H2O + H(+) [RHEA:34171]

Sub-pathway: DL-2,6-diaminopimelate from LL-2,6-diaminopimelate
Step 1 of 1: diaminopimelate epimerase (EC 5.1.1.7). Genes: dapF (ACPOL_0062, A0A2Z5FRX1)
  (2S,6S)-2,6-diaminopimelate = meso-2,6-diaminopimelate [RHEA:15393]

Sub-pathway: L-lysine from DL-2,6-diaminopimelate
Step 1 of 1: diaminopimelate decarboxylase (EC 4.1.1.20). Genes: lysA (ACPOL_5172, A0A2Z5G793)
  meso-2,6-diaminopimelate + H(+) = L-lysine + CO2 [RHEA:15101]
